Organism: Lotus japonicus
Source: MapMan bin assignment (MapMan store resource 543)

Genes assigned to this bin (2):
- lotjagi1g1v0549800
- lotjagi2g1v0073800

MapMan bin: Phytohormone action > abscisic acid > biosynthesis > neoxanthin synthase (ABA4)
Identifier: 11.1.1.2
Parent bin: Phytohormone action > abscisic acid > biosynthesis
